One subsystem of AGORA2 Culturomica massiliensis DSM 103121, a genome-scale metabolic model of Culturomica massiliensis DSM 103121, version 2.01: 13 reactions and 13 genes.

1. Alcohol Dehydrogenase (D-Lactaldehyde)
   (R)-lactaldehyde + NAD+ -> H+ + methylglyoxal + NADH  (cytosol)
   Genes: BN8908_RS02935 or BN8908_RS02935

2. Aldose Reductase (Methylglyoxal), EC 1.1.1.-
   H+ + methylglyoxal + NADPH -> hydroxyacetone + NADP+  (cytosol)
   Genes: BN8908_RS18015

3. Lactoylglutathione Lyase, EC 4.4.1.5
   Reduced glutathione + methylglyoxal -> (R)-S-lactoylglutathionate(1-)  (cytosol)
   Genes: BN8908_RS09910

4. alcohol dehydrogenase (butanol), EC 1.1.1.-
   butanol + NAD+ <-> Butanal + H+ + NADH  (cytosol)
   Genes: BN8908_RS18015

5. Methylglyoxal Synthase, EC 4.2.3.3
   Dihydroxyacetone phosphate -> methylglyoxal + phosphate  (cytosol)
   Genes: BN8908_RS01225

6. Acetyl-CoA:carbon-dioxide ligase (ADP-forming), EC 6.4.1.2
   Acetyl-CoA + Carboxybiotin-carboxyl-carrier protein -> Holocarboxylase (biotin covalent bound to Lys residue of apoC) + Malonyl-CoA  (cytosol)
   Genes: BN8908_RS08560 and BN8908_RS08560

7. 2-aceto-2-hydroxybutanoate synthase, EC 2.2.1.6
   2-Oxobutanoate + H+ + Pyruvate -> (S)-2-Aceto-2-hydroxybutanoate + CO2  (cytosol)
   Genes: BN8908_RS13460 or BN8908_RS13465

8. acetate kinase, EC 2.7.2.1
   Acetate + ATP <-> Acetyl phosphate + ADP  (cytosol)
   Genes: BN8908_RS05090

9. phosphotransacetylase, EC 2.3.1.8
   Acetyl-CoA + phosphate <-> Acetyl phosphate + CoA  (cytosol)
   Genes: BN8908_RS05085

10. pyruvate dehydrogenase, EC 1.2.1, 1.2.1.51, 1.2.4.1
   CoA + NAD+ + Pyruvate -> Acetyl-CoA + CO2 + NADH  (cytosol)
   Genes: BN8908_RS11990

11. Pyruvate-flavodoxin oxidoreductase (EC 1.2.7.-), EC 1.2.7.1
   Acetyl-CoA + CO2 + Reduced ferredoxin <-> CoA + Oxidized ferredoxin + H+ + Pyruvate  (cytosol)
   Genes: BN8908_RS07985

12. pyruvate formate lyase, EC 2.3.1.54
   CoA + Pyruvate -> Acetyl-CoA + Formate  (cytosol)
   Genes: BN8908_RS00290

13. pyruvate oxidase, EC 1.2.2.2
   H2O + Pyruvate + Ubiquinone-8 -> Acetate + CO2 + Ubiquinol-8  (cytosol)
   Genes: BN8908_RS06545

Subsystem: Pyruvate metabolism